Organism: Triticum aestivum
Source: MapMan bin assignment (PLAZA 5.0)

Genes assigned to this bin (5):
TraesCS3D03G0109400, TraesCS6D03G0396700, TraesCS5D03G1001900, TraesCS2D03G1343500, TraesCS7A03G0694300

MapMan bin: Protein biosynthesis > organelle machinery > plastidial ribosome > small ribosomal subunit proteome > component psRPS3
Identifier: 17.7.2.2.3
Parent bin: Protein biosynthesis > organelle machinery > plastidial ribosome > small ribosomal subunit proteome
